Organism: Flavobacterium rivulicola. Proteins placed by automatic annotation (unreviewed entries).

Sub-pathway: UMP from uridine
Step 1 of 1: uridine/cytidine kinase (EC 2.7.1.48). Genes: udk (HKT18_08580, A0A7Y3R9F7)
  cytidine + ATP = CMP + ADP + H(+) [RHEA:24674]
  uridine + ATP = UMP + ADP + H(+) [RHEA:16825]

Pathway: UMP biosynthesis via salvage pathway (pyrimidine metabolism) in Flavobacterium rivulicola.
